Path2Models BMID000000142256: Tetracycline biosynthesis
Organism: Halovivax ruber (strain DSM 18193 / JCM 13892 / XH-70)
1 reaction and 1 gene.
The model assigns no subsystems; reactions are grouped by the KEGG pathway of their KEGG reaction, so a group may be only a fragment of its pathway. Arrows are two-way because the pipeline did not curate directions.

- H(+) + malonyl-CoA(5-) + ADP + phosphate ⇌ acetyl-CoA(4-) + ATP + bicarbonate in the intracellular. Acetyl-CoA:carbon-dioxide ligase (ADP-forming) (EC 6.4.1.2), encoded by HALRU_RS09000.